Phosphatidylethanolamine biosynthesis in Mycolicibacterium obuense

Class: Phospholipid metabolism. Proteins placed by automatic annotation (unreviewed entries).

Sub-pathway: phosphatidylethanolamine from CDP-diacylglycerol
Step 2 of 2: phosphatidylserine decarboxylase (EC 4.1.1.65). Genes: psd (WN67_20080, A0A0M2JZ24)
  a 1,2-diacyl-sn-glycero-3-phospho-L-serine + H(+) = a 1,2-diacyl-sn-glycero-3-phosphoethanolamine + CO2 [RHEA:20828]
